Pathway: Sulfur metabolism - Alligator sinensis (Chinese alligator)
KEGG pathway asn00920
Organism: Alligator sinensis (Chinese alligator) (Eukaryotes > Animals > Reptiles > Crocodylia)
Derived from the reference map by orthology, which does not show that the pathway is active here.
Class: Metabolism > Energy metabolism

Sulfur is an essential element for life and the metabolism of organic sulfur compounds plays an important role in the global sulfur cycle. Sulfur occurs in various oxidation states ranging from +6 in sulfate to -2 in sulfide (H2S). Sulfate reduction can occur in both an energy consuming assimilatory pathway and an energy producing dissimilatory pathway. The assimilatory pathway, which is found in a wide range of organisms, produces reduced sulfur compounds for the biosynthesis of S-containing amino acids and does not lead to direct excretion of sulfide. In the dissimilatory pathway, which is restricted to obligatory anaerobic bacterial and archaeal lineages, sulfate (or sulfur) is the terminal electron acceptor of the respiratory chain producing large quantities of inorganic sulfide. Both pathways start from the activation of sulfate by reaction with ATP to form adenylyl sulfate (APS). In the assimilatory pathway APS is converted to 3'-phosphoadenylyl sulfate (PAPS) and then reduced to sulfite, and sulfite is further reduced to sulfide by the assimilatory sulfite reductase. In the dissimilatory pathway APS is directly reduced to sulfite, and sulfite is further reduced to sulfide by the dissimilatory sulfite reductase. The capacity for oxidation of sulfur is quite widespread among bacteria and archaea, comprising phototrophs and chemolithoautotrophs. The SOX (sulfur-oxidation) system is a well-known sulfur oxidation pathway and is found in both photosynthetic and non-photosynthetic sulfur-oxidizing bacteria. Green sulfur bacteria and purple sulfur bacteria carry out anoxygenic photosynthesis with reduced sulfur compounds such as sulfide and elemental sulfur, as well as thiosulfate (in some species with the SOX system), as the electron donor for photoautotrophic growth. In some chemolithoautotrophic sulfur oxidizers (such as Thiobacillus denitrificans), it has been suggested that dissimilatory sulfur reduction enzymes operate in the reverse direction, forming a sulfur oxidation pathway from sulfite to APS and then to sulfate.

## Reactions
- Sulfate <=> Adenylyl sulfate. ATP + Sulfate <=> Diphosphate + Adenylyl sulfate (R00529, EC 2.7.7.4). Catalysed by 3'-phosphoadenosine 5'-phosphosulfate synthase: PAPSS2 (102377658), PAPSS1 (102384369).
- Adenylyl sulfate => 3'-Phosphoadenylyl sulfate. ATP + Adenylyl sulfate <=> ADP + 3'-Phosphoadenylyl sulfate (R00509, EC 2.7.1.25). Catalysed by 3'-phosphoadenosine 5'-phosphosulfate synthase: PAPSS2, PAPSS1.
- 3'-Phosphoadenylyl sulfate => Adenylyl sulfate. 3'-Phosphoadenylyl sulfate + H2O <=> Adenylyl sulfate + Orthophosphate (R00508, EC 3.1.3.7). Catalysed by 3'(2'), 5'-bisphosphate nucleotidase: BPNT1 (102381718); Golgi-resident PAP phosphatase: BPNT2 (102381501).
- Sulfite => Sulfate. Sulfite + Oxygen + H2O <=> Sulfate + Hydrogen peroxide (R00533, EC 1.8.3.1). Catalysed by sulfite oxidase: SUOX (102388142).
- Hydrogen sulfide => S-Sulfanylglutathione. Hydrogen sulfide + Glutathione + Quinone <=> S-Sulfanylglutathione + Hydroquinone (R11929, EC 1.8.5.8). Catalysed by eukaryotic sulfide quinone oxidoreductase: SQOR (102370416).
- S-Sulfanylglutathione => Sulfite. S-Sulfanylglutathione + Oxygen + H2O <=> Glutathione + Sulfite (R08678, EC 1.13.11.18). Catalysed by sulfur dioxygenase: ETHE1 (102372675).
- Methanethiol => Hydrogen sulfide. Methanethiol + Oxygen + H2O <=> Hydrogen sulfide + Formaldehyde + Hydrogen peroxide (R01851, EC 1.8.3.4). Catalysed by methanethiol oxidase: SELENBP1 (102388053), 102388298.
- Thiosulfate => Sulfite. Thiosulfate + Cyanide ion <=> Sulfite + Thiocyanate (R01931, EC 2.8.1.1). Catalysed by thiosulfate/3-mercaptopyruvate sulfurtransferase: MPST (102368954), TST (102369476).
